Organism: Arenimonas malthae CC-JY-1. Proteins placed by automatic annotation (unreviewed entries).

Member: anhydro-N-acetylmuramic acid kinase (EC 2.7.1.170). Genes: anmK (N790_13840, A0A091BJY2)
  1,6-anhydro-N-acetyl-beta-muramate + ATP + H2O = N-acetyl-D-muramate 6-phosphate + ADP + H(+) [RHEA:24952]
Member: UDP-N-acetylmuramate L-alanyl-gamma-D-glutamyl-meso-2,6-diaminoheptanedioate ligase (EC 6.3.2.45). Genes: mpl (N790_09635, A0A091AZ85)
  UDP-N-acetyl-alpha-D-muramate + L-alanyl-gamma-D-glutamyl-meso-2,6-diaminopimelate + ATP = UDP-N-acetyl-alpha-D-muramoyl-L-alanyl-gamma-D-glutamyl-meso-2,6-diaminopimelate + ADP + phosphate + H(+) [RHEA:29563]
Other members. Genes: nagZ (N790_10945, A0A091AWU4)

Pathway: peptidoglycan recycling (cell wall biogenesis) in Arenimonas malthae CC-JY-1.
